# MAPK signaling pathway - Sciurus carolinensis (gray squirrel)
KEGG pathway ncar04010
Organism: Sciurus carolinensis (gray squirrel) (Eukaryotes > Animals > Mammals > Rodents)
Genes are placed on KEGG's reference pathway by orthology. The organism may not use every step.
Class: Environmental Information Processing > Signal transduction

The mitogen-activated protein kinase (MAPK) cascade is a highly conserved module that is involved in various cellular functions, including cell proliferation, differentiation and migration. Mammals express at least four distinctly regulated groups of MAPKs, extracellular signal-related kinases (ERK)-1/2, Jun amino-terminal kinases (JNK1/2/3), p38 proteins (p38alpha/beta/gamma/delta) and ERK5, that are activated by specific MAPKKs: MEK1/2 for ERK1/2, MKK3/6 for the p38, MKK4/7 (JNKK1/2) for the JNKs, and MEK5 for ERK5. Each MAPKK, however, can be activated by more than one MAPKKK, increasing the complexity and diversity of MAPK signalling. Presumably each MAPKKK confers responsiveness to distinct stimuli. For example, activation of ERK1/2 by growth factors depends on the MAPKKK c-Raf, but other MAPKKKs may activate ERK1/2 in response to pro-inflammatory stimuli.

[Interactions and regulation (reference wiring, genes placed by orthology)]
* 3',5'-Cyclic AMP activates Rapgef2/124959202 [RAPGEF2] and Prkaca/Prkacb.
* Rapgef2/124959202 [RAPGEF2] activates Hras group (Hras, Kras, Nras, Rras, Rras2, Mras, 124991017 [KRAS], 124966277 [RRAS2]).
* Hras group activates Braf, Raf1 and Araf.
* Hras group is linked to Map3k1 (relation type not given).
* Araf activates Map2k1 and Map2k2 by phosphorylation.
* Map2k2 phosphorylates Mapk3/Mapk1.
* Mapk3/Mapk1 binds Lamtor3/124979533 [LAMTOR3]/124984015 [LAMTOR3].
* Mapk3/Mapk1 phosphorylates Mapt, Stmn1, Pla2g4a group (Pla2g4a, Pla2g4c, Pla2g4b, Pla2g4f, Pla2g4d, Pla2g4e), Mknk1/Mknk2, Rps6ka6 group (Rps6ka6, Rps6ka3, Rps6ka1, Rps6ka2), Elk1, Elk4 and the complex of Myc + Max.
* Lamtor3/124979533 [LAMTOR3]/124984015 [LAMTOR3] binds Map2k1 and Map2k2.
* Map2k1 phosphorylates Mapk3/Mapk1.
* Rps6ka6 group phosphorylates Atf4.
* Mknk1/Mknk2 phosphorylates Atf4.
* Raf1 phosphorylates Map2k1 and Map2k2.
* Braf phosphorylates Map2k1 and Map2k2.
* Map3k1 phosphorylates Chuk/Ikbkb/Ikbkg, Map2k4, Map2k1 and Map2k2.
* Chuk/Ikbkb/Ikbkg acts indirectly on Nfkb1 group (Nfkb1, Nfkb2, Rela, Relb).
* Map2k4 binds Mapk8ip3, Crk/Crkl, Flna and Arrb1/Arrb2.
* Map2k4 phosphorylates Mapk8/Mapk9/Mapk10.
* Mapk8ip3 binds Map3k1.
* Mapk8/Mapk9/Mapk10 binds Mapk8ip3 and Crk/Crkl.
* Mapk8/Mapk9/Mapk10 phosphorylates Fam228a/Jun/Fos, Jund, Elk1 and Tp53.
* Mapk8/Mapk9/Mapk10 inhibits Nfatc1 and Nfatc3 by phosphorylation.
* Prkaca/Prkacb phosphorylates Rap1a/Rap1b.
* Rap1a/Rap1b activates Braf.
* Diacylglycerol activates Prkca/Prkcb/Prkcg and Prkaca/Prkacb.
* Prkca/Prkcb/Prkcg phosphorylates Hras group and Raf1.
* Cacna1a group (Cacna1a, Cacna1b, Cacna1c, Cacna1d, Cacna1e, Cacna1f, Cacna1g, Cacna1h, Cacna1i, Cacna1s, Cacna2d1, Cacna2d2, Cacna2d3, Cacna2d4, Cacnb1, Cacnb2, Cacnb3, Cacnb4, Cacng1, Cacng2, Cacng3, Cacng4, Cacng5, Cacng6, Cacng7, Cacng8) is linked to Rasgrf1/Rasgrf2 and Rasgrp1 group (Rasgrp1, Rasgrp2, Rasgrp3, Rasgrp4) via Calcium cation.
* Rasgrp1 group activates Hras group.
* Rasgrf1/Rasgrf2 activates Hras group.
* Egf group (Egf, Tgfa, Ereg, Areg, Fgf1, Fgf3, Fgf4, Fgf16, Fgf22, Fgf7, Fgf6, Fgf20, Fgf17, Fgf9, Fgf8, Fgf10, Fgf18, Fgf5, Fgf19, Fgf21, Fgf23, Ngf, Ntf3, Ntf4, Ins, Igf1, Igf2, Pdgfa, Pdgfb, Pdgfd, Pdgfc, Csf1, Kitlg, Flt3lg, Vegfa, Vegfb, Pgf, Vegfd, Vegfc, Hgf, Angpt1, Angpt2, Angpt4, Efna2, Efna5, Efna1, Efna3, Efna4, Gdnf, Nrtn, Artn, Pspn, 124966421 [EFNA]) activates Egfr group (Egfr, Erbb2, Erbb3, Erbb4, Fgfr1, Fgfr2, Fgfr3, Fgfr4, Ngfr, Ntrk1, Ntrk2, Insr, Igf1r, Pdgfra, Csf1r, Kit, Flt3, Flt1, Flt4, Kdr, Met, Tek, Epha2, Ret, 124986803 [PDGFRB]).
* Gng14/Gng12/124970276 [GNA12] activates Rasa2.
* Rasa2 inhibits Hras group.
* Sos1/Sos2/124974041 [SOS] binds Grb2.
* Sos1/Sos2/124974041 [SOS] activates Hras group.
* Grb2 binds Egfr group.
* Nf1 inhibits Hras group.
* Rasa1 inhibits Hras group.
* Ptprr group (Ptprr, Ptpn5, Ptpn7, Dusp3) inhibits Mapk3/Mapk1 by dephosphorylation.
* Dusp1 group (Dusp1, Dusp8, Dusp2, Dusp16, Dusp4, Dusp5, Dusp7, Dusp6, Dusp9, Dusp10, 124977798 [DUSP2S]) inhibits Mapk3/Mapk1 by dephosphorylation.
* Hspa8 group (Hspa8, Hspa6, 124988136 [HSPA1_6_8], 124988137 [HSPA1_6_8], 124988335 [HSPA1_6_8], 124988964 [HSPA1_6_8], 124993503 [HSPA1_6_8]) inhibits Mapk8/Mapk9/Mapk10.
* Ppp3cc group (Ppp3cc, Ppp3cb, Ppp3ca, Ppp3r1, Ppp3r2) dephosphorylates Nfatc1 and Nfatc3.
* The complex of Srf + Elk4 + Elk1 induces expression of Fos.
* Srf binds Elk1 and Elk4.
* Rac1 group (Rac1, Cdc42, Rac2, Rac3, 124971456 [RAC1], 124990642 [CDC42], 124993558 [CDC42]) activates Map3k1 and Pak1 group (Pak1, Pak2, 124992782 [PAK2], 124993680 [PAK2], 124993681 [PAK2]).
* Pak1 group phosphorylates Map3k2/Map3k3.
* Map4k4 phosphorylates Map3k1.
* Map4k3 phosphorylates Map3k1.
* Map3k9/Map3k10/Map3k21 phosphorylates Map2k7.
* Map2k7 binds Mapk8ip3.
* Map2k7 phosphorylates Mapk8/Mapk9/Mapk10.
* Map3k8 phosphorylates Map3k14, Chuk/Ikbkb/Ikbkg, Map2k1 and Map2k2.
* Map3k14 acts indirectly on Nfkb1 group.
* Map3k14 phosphorylates Chuk/Ikbkb/Ikbkg.
* Ppm1a inhibits Map2k3, Map2k6, Map2k7 and Map2k4 by dephosphorylation.
* Map2k6 phosphorylates Mapk12 group (Mapk12, Mapk11, Mapk14, Mapk13, 124978202 [P38]).
* Mapk12 group phosphorylates Atf2, Elk1, Tp53, Elk4, Ddit3, Max, Mef2c, Mapkapk5, Mapkapk2/Mapkapk3, Rps6ka5/Rps6ka4 and Cdc25b.
* Rps6ka5/Rps6ka4 phosphorylates Atf4.
* Mapkapk2/Mapkapk3 phosphorylates Hspb1 and Atf4.
* Mapkapk5 phosphorylates Hspb1.
* Map2k3 phosphorylates Mapk12 group.
* Mapk8ip1/Mapk8ip2 binds Mapk8/Mapk9/Mapk10, Map2k7, Map3k11 and Map4k1.
* Map4k1 phosphorylates Map3k11.
* Map3k11 binds Mapk8ip3.
* Map3k11 phosphorylates Map2k7.
* Dusp8 group (Dusp8, Dusp2, Dusp16, Dusp4, Dusp5, Dusp7, Dusp9, Dusp10, 124977798 [DUSP2S]) inhibits Mapk8/Mapk9/Mapk10 and Mapk12 group by dephosphorylation.
* Mecom inhibits Mapk8/Mapk9/Mapk10.
* Tnf activates Tnfrsf1a.
* Tnfrsf1a is linked to Tradd (relation type not given).
* Tradd activates Traf2.
* Tradd indirectly activates Casp3/124972492 [CASP3].
* Casp3/124972492 [CASP3] activates Stk4/Stk3, Pak1 group and Map3k1.
* Traf2 activates Map4k2, Map3k5, Map3k1 and Tab1.
* Tab1 activates Map3k7.
* Map3k7 phosphorylates Map3k14, Chuk/Ikbkb/Ikbkg, Map2k3, Map2k6 and Nlk.
* Map3k5 phosphorylates Map2k3 and Map2k6.
* Il1a activates Il1r1/Il1rap.
* Il1r1/Il1rap activates Myd88.
* Myd88 activates Irak1/Irak4.
* Irak1/Irak4 indirectly activates Traf6.
* Traf6 binds Tab1.
* Faslg activates Fas.
* Fas activates Daxx.
* Daxx activates Map3k5.
* Tgfb1/Tgfb2/Tgfb3 activates Tgfbr2/Tgfbr1.
* Tgfbr2/Tgfbr1 activates Daxx.
* Lipopolysaccharide activates Cd14.
* Cd14 acts indirectly on Tab1.
* Map3k12/Map3k13 phosphorylates Map2k7.
* Map3k20 phosphorylates Map2k7.
* Map3k6 phosphorylates Map2k3 and Map2k6.
* Akt3/Akt2/Akt1 inhibits Map3k5 and Map2k4 by phosphorylation.
* Ptprr group inhibits Mapk8/Mapk9/Mapk10 and Mapk12 group by dephosphorylation.
* Gadd45g/Gadd45b/Gadd45a activates Map3k4.
* Map3k4 activates Map2k3 and Map2k6 by phosphorylation.
* Tab2 binds Traf6.
* Tab2 activates Map3k7.
* Ecsit binds Traf6.
* Taok2/Taok1/Taok3 activates Map2k3 and Map2k6 by phosphorylation.
* Ppm1b inhibits Map3k7 by dephosphorylation.
* Ppp5c inhibits Map3k5 by dephosphorylation.
* Map2k5 phosphorylates Mapk7.
* Mapk7 phosphorylates Nr4a1.

[Genes]
* Fgf19 (124958169): fibroblast growth factor 19 [K22603]
* Mapk8ip1 (124958394): C-Jun-amino-terminal kinase-interacting protein 1 isoform X1 [K04434]
* Fgf3 (124958424): fibroblast growth factor [K04358]
* Arrb1 (124958432): beta-arrestin-1 isoform X1 [K04439]
* Ngf (124958523): beta-nerve growth factor [K02582]
* Pak1 (124958584): serine/threonine-protein kinase PAK 1 [K04409; EC 2.7.11.1]
* Hras (124958599): GTPase HRas isoform X1 [K02833]
* Map4k2 (124958685): mitogen-activated protein kinase kinase kinase kinase 2 isoform X1 [K04414; EC 2.7.11.1]
* Rras2 (124958716): ras-related protein R-Ras2 [K07830]
* Rasgrp2 (124958788): RAS guanyl-releasing protein 2 [K12361]
* 124959202: Rap guanine nucleotide exchange factor 2 [K08018]
* Ptpn5 (124959485): tyrosine-protein phosphatase non-receptor type 5 [K18018; EC 3.1.3.48]
* Hspa8 (124959781): LOW QUALITY PROTEIN: heat shock cognate 71 kDa protein-like [K03283]
* Traf6 (124959952): TNF receptor-associated factor 6 [K03175; EC 2.3.2.27]
* Dusp8 (124960103): dual specificity protein phosphatase 8 [K04459; EC 3.1.3.16, 3.1.3.48]
* Map3k11 (124960176): mitogen-activated protein kinase kinase kinase 11 isoform X1 [K04419; EC 2.7.11.25]
* Rps6ka4 (124960469): ribosomal protein S6 kinase alpha-4 isoform X1 [K16510; EC 2.7.11.1]
* Vegfb (124960505): vascular endothelial growth factor B [K16858]
* Rela (124960546): transcription factor p65 [K04735]
* Igf2 (124960684): insulin-like growth factor 2 [K13769]
* Ins (124960685): insulin [K04526]
* Pdgfd (124960701): platelet derived growth factor C/D [K05450]
* Fgf4 (124960728): fibroblast growth factor [K04358]
* Mknk1 (124960739): MAP kinase-interacting serine/threonine-protein kinase 1 isoform X1 [K04372; EC 2.7.11.1]
* Map3k8 (124961556): mitogen-activated protein kinase kinase kinase 8 [K04415; EC 2.7.11.25]
* Stmn1 (124961569): stathmin 1 [K04381]
* Cacna1e (124961627): voltage-dependent calcium channel R type alpha-1E [K04852]
* Cacna1s (124961645): voltage-dependent calcium channel L type alpha-1S [K04857]
* Elk4 (124961726): ETS domain-containing protein Elk-4 [K04376]
* Ptpn7 (124961844): tyrosine-protein phosphatase non-receptor type 7 isoform X1 [K18019; EC 3.1.3.48]
* Cacnb2 (124961976): voltage-dependent calcium channel beta-2 [K04863]
* Faslg (124962014): tumor necrosis factor ligand superfamily member 6 [K04389]
* Pla2g4a (124962073): cytosolic phospholipase A2 isoform X1 [K16342; EC 3.1.1.4]
* Mapkapk2 (124962236): MAP kinase-activated protein kinase 2 isoform X1 [K04443; EC 2.7.11.1]
* Akt3 (124962260): LOW QUALITY PROTEIN: RAC-gamma serine/threonine-protein kinase-like [K04456; EC 2.7.11.1]
* Dusp10 (124962270): LOW QUALITY PROTEIN: dual specificity protein phosphatase 10-like [K20216; EC 3.1.3.16, 3.1.3.48]
* Tgfb2 (124962328): transforming growth factor beta-2 [K13376]
* Nras (124962389): GTPase NRas [K07828]
* Map3k21 (124962401): mitogen-activated protein kinase kinase kinase 21-like isoform X1 [K17534; EC 2.7.11.25]
* Tgfa (124962678): transforming growth factor, alpha [K08774]
* Il1r1 (124962993): interleukin-1 receptor type 1-like isoform X1 [K04386]
* Ppm1b (124963003): protein phosphatase 1B isoform X1 [K04461; EC 3.1.3.16]
* Map4k4 (124963037): mitogen-activated protein kinase kinase kinase kinase 4 isoform X1 [K04407; EC 2.7.11.1]
* Dusp2 (124963191): dual specificity protein phosphatase 2 [K04459; EC 3.1.3.16, 3.1.3.48]
* Map3k6 (124963253): mitogen-activated protein kinase kinase kinase 6 [K04425; EC 2.7.11.25]
* Sos1 (124963384): son of sevenless [K03099]
* Ppp3r1 (124963548): calcineurin subunit B type 1 [K06268]
* Rasgrp3 (124963581): RAS guanyl-releasing protein 3 [K12362]
* Il1a (124963656): interleukin 1 alpha [K04383]
* Map4k3 (124963665): mitogen-activated protein kinase kinase kinase kinase 3 isoform X1 [K04406; EC 2.7.11.1]
* Fam228a (124963740): transcription factor AP-1 [K04448]
* Ppp3r2 (124963939): calcineurin subunit B type 2 [K06268]
* Ntrk2 (124964245): BDNF/NT-3 growth factors receptor isoform X1 [K04360; EC 2.7.10.1]
* Tgfbr1 (124964432): TGF-beta receptor type-1 isoform X1 [K04674; EC 2.7.11.30]
* Angpt1 (124964588): angiopoietin 1 [K05465]
* Traf2 (124964641): TNF receptor-associated factor 2 isoform X1 [K03173; EC 2.3.2.27]
* Tek (124964747): angiopoietin-1 receptor isoform X1 [K05121; EC 2.7.10.1]
* Cacna1b (124964767): voltage-dependent calcium channel N type alpha-1B [K04849]
* Nfatc1 (124965416): nuclear factor of activated T-cells, cytoplasmic 1 [K04446]
* Gadd45g (124965544): growth arrest and DNA damage-inducible protein GADD45 gamma [K04402]
* Myc (124965808): Myc proto-oncogene protein [K04377]
* Cacng7 (124966037): voltage-dependent calcium channel gamma-7 [K04872]
* Cacng6 (124966274): voltage-dependent calcium channel gamma-6 [K04871]
* 124966277: ras-related protein R-Ras2-like [K07830]
* Tradd (124966312): tumor necrosis factor receptor type 1-associated DEATH domain protein [K03171]
* 124966421: ephrin-A [K05462]
* Nfatc3 (124966545): nuclear factor of activated T-cells, cytoplasmic 3 [K17333]
* Akt2 (124966582): RAC-beta serine/threonine-protein kinase [K04456; EC 2.7.11.1]
* Fgf21 (124966645): fibroblast growth factor 21 [K22429]
* Flt3lg (124966775): fms-related tyrosine kinase 3 ligand [K05454]
* Map4k1 (124966811): mitogen-activated protein kinase kinase kinase kinase 1 isoform X1 [K04408; EC 2.7.11.1]
* Relb (124966996): transcription factor RelB [K09253]
* Rras (124967072): Ras-related protein R-Ras [K07829]
* Tgfb1 (124967085): transforming growth factor beta-1 proprotein isoform X1 [K13375]
* Map3k10 (124967089): mitogen-activated protein kinase kinase kinase 10 [K04418; EC 2.7.11.25]
* Cacng8 (124967101): voltage-dependent calcium channel gamma-8 [K04873]
* Rasgrp4 (124967269): RAS guanyl-releasing protein 4 [K12363]
* Ntf4 (124967426): neurotrophin 4 [K12457]
* Ppp5c (124967531): serine/threonine-protein phosphatase 5 [K04460; EC 3.1.3.16]
* Prkcg (124967611): protein kinase C gamma type [K19663; EC 2.7.11.13]
* Ecsit (124968333): evolutionarily conserved signaling intermediate in Toll pathway [K04405]
* Cacna1d (124968359): voltage-dependent calcium channel L type alpha-1D [K04851]
* Insr (124968393): insulin receptor isoform X1 [K04527; EC 2.7.10.1]
* Tgfbr2 (124968435): TGF-beta receptor type-2 [K04388; EC 2.7.11.30]
* Jund (124968509): transcription factor jun-D [K04449]
* Map2k7 (124968601): dual specificity mitogen-activated protein kinase kinase 7 isoform X1 [K04431; EC 2.7.12.2]
* Gadd45b (124968653): growth arrest and DNA damage-inducible protein GADD45 beta isoform X1 [K04402]
* Myd88 (124968831): myeloid differentiation primary response protein MyD88 [K04729]
* Prkaca (124969119): cAMP-dependent protein kinase catalytic subunit alpha isoform X1 [K04345; EC 2.7.11.11]
* Cacna2d3 (124969140): voltage-dependent calcium channel alpha-2/delta-3 [K04860]
* Cacna1a (124969155): voltage-dependent calcium channel P/Q type alpha-1A [K04344]
* Gng14 (124969192): putative guanine nucleotide-binding protein G(I)\/G(S)\/G(O) subunit gamma-14 [K04347]
* Mknk2 (124969203): MAP kinase-interacting serine/threonine-protein kinase 2 isoform X1 [K04372; EC 2.7.11.1]
* Csf1 (124969224): macrophage colony-stimulating factor 1 [K05453]
* Nrtn (124969250): neurturin [K25414]
* Efna2 (124969343): ephrin-A [K05462]
* Pspn (124969500): persephin [K25416]
* Map2k2 (124969568): dual specificity mitogen-activated protein kinase kinase 2 [K04369; EC 2.7.12.2]
* Rac1 (124970154): ras-related C3 botulinum toxin substrate 1 isoform X1 [K04392]
* Prkcb (124970211): LOW QUALITY PROTEIN: protein kinase C beta type-like [K19662; EC 2.7.11.13]
* Cacna1h (124970247): voltage-dependent calcium channel T type alpha-1H [K04855]
* Taok2 (124970249): serine/threonine-protein kinase TAO2 isoform X1 [K04429; EC 2.7.11.1]
* 124970276: guanine nucleotide-binding protein subunit alpha-12 [K04346]
* Pdgfa (124970285): platelet-derived growth factor subunit A [K04359]
* Mapk3 (124970294): mitogen-activated protein kinase 3 [K04371; EC 2.7.11.24]
* Hspb1 (124970339): heat shock protein beta-1 [K04455]
* Mapk8ip3 (124970516): mitogen-activated protein kinase 8 interacting protein 3 [K04436]
* Cacng3 (124970546): voltage-dependent calcium channel gamma-3 [K04868]
* Raf1 (124971006): RAF proto-oncogene serine/threonine-protein kinase isoform X1 [K04366; EC 2.7.11.1]
* 124971456: ras-related C3 botulinum toxin substrate 1-like [K04392]
* Cacna1f (124971751): voltage-dependent calcium channel L type alpha-1F [K04853]
* Araf (124971762): serine/threonine-protein kinase A-Raf [K08845; EC 2.7.11.1]
* Ikbkg (124971778): inhibitor of nuclear factor kappa-B kinase subunit gamma [K07210]
* Elk1 (124971802): ETS domain-containing protein Elk-1 [K04375]
* Rps6ka6 (124971903): ribosomal protein S6 kinase alpha-6 isoform X1 [K04373; EC 2.7.11.1]
* Vegfd (124971938): vascular endothelial growth factor C/D [K05449]
* Fgf16 (124972107): fibroblast growth factor [K04358]
* Flna (124972332): filamin-A isoform X1 [K04437]
* Dusp9 (124972394): dual specificity protein phosphatase 9 [K18498; EC 3.1.3.16, 3.1.3.48]
* Irak1 (124972468): interleukin-1 receptor-associated kinase 1-like isoform X1 [K04730; EC 2.7.11.1]
* 124972492: LOW QUALITY PROTEIN: caspase-3-like [K02187; EC 3.4.22.56]
* Rps6ka3 (124972555): ribosomal protein S6 kinase alpha-3 isoform X1 [K04373; EC 2.7.11.1]
* Map2k5 (124973399): dual specificity mitogen-activated protein kinase kinase 5 isoform X1 [K04463; EC 2.7.12.2]
* 124974041: son of sevenless [K03099]
* Pla2g4c (124974890): cytosolic phospholipase A2 gamma-like [K16342; EC 3.1.1.4]
* Ppm1a (124975241): protein phosphatase 1A [K04457; EC 3.1.3.16]
* Fgf22 (124975376): fibroblast growth factor [K04358]
* Fgf7 (124975960): fibroblast growth factor [K04358]
* Cdc25b (124975972): M-phase inducer phosphatase 2 isoform X1 [K05866; EC 3.1.3.48]
* Akt1 (124976076): RAC-alpha serine/threonine-protein kinase [K04456; EC 2.7.11.1]
* Rasgrp1 (124976078): RAS guanyl-releasing protein 1 [K04350]
* Pla2g4b (124976716): cytosolic phospholipase A2 beta [K16342; EC 3.1.1.4]
* Pla2g4f (124976990): cytosolic phospholipase A2 zeta-like isoform X1 [K16342; EC 3.1.1.4]
* Sos2 (124977045): son of sevenless [K03099]
* Pgf (124977223): placenta growth factor [K16859]
* Map3k9 (124977280): mitogen-activated protein kinase kinase kinase 9 isoform X1 [K04417; EC 2.7.11.25]
* Rps6ka5 (124977339): ribosomal protein S6 kinase alpha-5 isoform X1 [K04445; EC 2.7.11.1]
* Tgfb3 (124977343): transforming growth factor beta-3 [K13377]
* Stk4 (124977469): serine/threonine kinase 4 [K04411]
* Angpt4 (124977499): angiopoietin 4 [K05467]
* 124977798: LOW QUALITY PROTEIN: dual specificity protein phosphatase 7-like [K04459; EC 3.1.3.16, 3.1.3.48]
* Fos (124977967): protein c-Fos [K04379]
* Map2k1 (124977990): dual specificity mitogen-activated protein kinase kinase 1 [K04368; EC 2.7.12.2]
* Rasgrf1 (124978031): Ras-specific guanine nucleotide-releasing factor 1 [K04349]
* Igf1r (124978062): insulin-like growth factor 1 receptor [K05087; EC 2.7.10.1]
* Max (124978146): protein max isoform X1 [K04453]
* 124978202: mitogen-activated protein kinase 14-like isoform X1 [K04441; EC 2.7.11.24]
* Pla2g4d (124978216): cytosolic phospholipase A2 delta-like [K16342; EC 3.1.1.4]
* Pla2g4e (124978217): cytosolic phospholipase A2 epsilon-like [K16342; EC 3.1.1.4]
* Rap1a (124978224): Ras-related protein Rap-1A [K04353]
* Prkca (124979014): protein kinase C alpha type isoform X1 [K02677; EC 2.7.11.13]
* Map3k20 (124979089): mitogen-activated protein kinase kinase kinase 20 isoform X1 [K04424; EC 2.7.11.25]
* Cacna1g (124979221): voltage-dependent calcium channel T type alpha-1G [K04854]
* Taok1 (124979415): LOW QUALITY PROTEIN: serine/threonine-protein kinase TAO1-like [K04429; EC 2.7.11.1]
* 124979533: ragulator complex protein LAMTOR3 [K04370]
* Arrb2 (124979615): beta-arrestin-2 isoform X1 [K04439]
* Map3k3 (124979643): mitogen-activated protein kinase kinase kinase 3 isoform X1 [K04421; EC 2.7.11.25]
* Nf1 (124979705): neurofibromin 1 [K08052]
* Erbb2 (124979806): receptor tyrosine-protein kinase erbB-2 isoform X1 [K05083; EC 2.7.10.1]
* Map3k2 (124979813): LOW QUALITY PROTEIN: mitogen-activated protein kinase kinase kinase 2-like [K04420; EC 2.7.11.25]
* Atf2 (124979831): cyclic AMP-dependent transcription factor ATF-2 [K04450]
* Cacnb4 (124979835): voltage-dependent calcium channel beta-4 [K04865]
* Erbb4 (124979980): receptor tyrosine-protein kinase erbB-4 isoform X1 [K05085; EC 2.7.10.1]
* Crk (124980118): C-crk adapter molecule crk [K04438]
* Ngfr (124980147): tumor necrosis factor receptor superfamily member 16 [K02583]
* Grb2 (124980188): growth factor receptor-bound protein 2 [K04364]
* Map3k14 (124980247): mitogen-activated protein kinase kinase kinase 14 [K04466; EC 2.7.11.25]
* Tp53 (124980281): cellular tumor antigen p53 [K04451]
* Rac3 (124980331): Ras-related C3 botulinum toxin substrate 3 [K07861]
* Map2k4 (124980435): LOW QUALITY PROTEIN: dual specificity mitogen-activated protein kinase kinase 4-like [K04430; EC 2.7.12.2]
* Epha2 (124980445): ephrin type-A receptor 2 isoform X1 [K05103; EC 2.7.10.1]
* Cacng1 (124980463): voltage-dependent calcium channel gamma-1 [K04866]
* Nlk (124980470): serine/threonine-protein kinase NLK [K04468; EC 2.7.11.24]
* Cacng5 (124980471): voltage-dependent calcium channel gamma-5 [K04870]
* Cacnb1 (124980591): voltage-dependent calcium channel beta-1 [K04862]
* Map2k3 (124980599): dual specificity mitogen-activated protein kinase kinase 3 [K04432; EC 2.7.12.2]
* Dusp3 (124980727): dual specificity protein phosphatase 3 isoform X1 [K17614; EC 3.1.3.16, 3.1.3.48]
* Cdc42 (124980858): cell division control protein 42 homolog isoform X1 [K04393]
* Mapk7 (124980909): mitogen-activated protein kinase 7 [K04464; EC 2.7.11.24]
* Mapt (124980973): microtubule-associated protein tau isoform X1 [K04380]
* Cacng4 (124981165): voltage-dependent calcium channel gamma-4 [K04869]
* Map2k6 (124981341): dual specificity mitogen-activated protein kinase kinase 6 isoform X1 [K04433; EC 2.7.12.2]
* Cacna1c (124982084): voltage-dependent calcium channel L type alpha-1C [K04850]
* Kras (124982118): GTPase KRas isoform X1 [K07827]
* Map3k12 (124982140): mitogen-activated protein kinase kinase kinase 12 isoform X1 [K04423; EC 2.7.11.25]
* Cacng2 (124982217): voltage-dependent calcium channel gamma-2 [K04867]
* Dusp16 (124982318): dual specificity protein phosphatase 16 [K04459; EC 3.1.3.16, 3.1.3.48]
* Nr4a1 (124982326): nuclear receptor subfamily 4 group A member 1 [K04465]
* Ppp3cc (124982403): serine/threonine-protein phosphatase 2B catalytic subunit gamma isoform isoform X1 [K04348; EC 3.1.3.16]
* Cacnb3 (124982456): voltage-dependent calcium channel beta-3 [K04864]
* Cacna1i (124982472): voltage-dependent calcium channel T type alpha-1I [K04856]
* Rap1b (124982482): ras-related protein Rap-1b [K07836]
* Mapk12 (124982485): mitogen-activated protein kinase 12 isoform X1 [K04441; EC 2.7.11.24]
* Mapk11 (124982486): LOW QUALITY PROTEIN: mitogen-activated protein kinase 11-like [K04441; EC 2.7.11.24]
* Angpt2 (124982506): angiopoietin 2 [K05466]
* Pdgfb (124982576): platelet-derived growth factor subunit B [K17386]
* Rac2 (124982630): Ras-related C3 botulinum toxin substrate 2 [K07860]
* Cacna2d4 (124982731): voltage-dependent calcium channel alpha-2/delta-4 [K04861]
* Erbb3 (124983061): receptor tyrosine-protein kinase erbB-3 [K05084; EC 2.7.10.1]
* Vegfc (124983115): vascular endothelial growth factor C/D [K05449]
* Igf1 (124983128): insulin-like growth factor 1 [K05459]
* Ddit3 (124983170): DNA damage-inducible transcript 3 [K04452]
* Ntf3 (124983315): neurotrophin 3 [K04356]
* Ikbkb (124983354): inhibitor of nuclear factor kappa-B kinase subunit beta isoform X1 [K07209; EC 2.7.11.10]
* Tab1 (124983359): TAK1-binding protein 1 [K04403]
* Fgf6 (124983367): fibroblast growth factor [K04358]
* Fgf23 (124983480): fibroblast growth factor 23 [K22428]
* Fgf20 (124983497): fibroblast growth factor [K04358]
* Mapk8ip2 (124983647): C-Jun-amino-terminal kinase-interacting protein 2 isoform X1 [K04435]
* Kitlg (124983679): KIT ligand [K05461]
* Fgfr1 (124983698): fibroblast growth factor receptor 1 isoform X1 [K04362; EC 2.7.10.1]
* Irak4 (124983710): interleukin-1 receptor-associated kinase 4 isoform X1 [K04733; EC 2.7.11.1]
* Fgf17 (124983717): fibroblast growth factor [K04358]
* Casp3 (124983898): caspase-3 isoform X1 [K02187; EC 3.4.22.56]
* Dusp6 (124983900): dual specificity protein phosphatase 6 isoform X1 [K21946; EC 3.1.3.16, 3.1.3.48]
* Dusp4 (124983955): dual specificity protein phosphatase 4 [K04459; EC 3.1.3.16, 3.1.3.48]
* Ptprr (124983994): receptor-type tyrosine-protein phosphatase R isoform X1 [K04458; EC 3.1.3.48]
* Tnfrsf1a (124984003): tumor necrosis factor receptor superfamily member 1A-like [K03158]
* 124984015: ragulator complex protein LAMTOR3 [K04370]
* Atf4 (124984025): cyclic AMP-dependent transcription factor ATF-4 [K04374]
* Fgf9 (124984357): fibroblast growth factor [K04358]
* Fgfr2 (124984495): fibroblast growth factor receptor 2 isoform X1 [K05093; EC 2.7.10.1]
* Fas (124984583): tumor necrosis factor receptor superfamily member 6-like isoform X1 [K04390]
* Mapk8 (124984745): mitogen-activated protein kinase 8 isoform X1 [K04440; EC 2.7.11.24]
* Ppp3cb (124984768): serine/threonine-protein phosphatase 2B catalytic subunit beta isoform isoform X1 [K04348; EC 3.1.3.16]
* Flt3 (124984996): receptor-type tyrosine-protein kinase FLT3 isoform X1 [K05092; EC 2.7.10.1]
* Rps6ka1 (124985017): ribosomal protein S6 kinase alpha-1 isoform X1 [K04373; EC 2.7.11.1]
* Chuk (124985256): inhibitor of nuclear factor kappa-B kinase subunit alpha isoform X1 [K04467; EC 2.7.11.10]
* Fgf8 (124985265): fibroblast growth factor [K04358]
* Nfkb2 (124985379): nuclear factor of kappa light polypeptide gene enhancer in B-cells 2 [K04469]
* Ret (124985472): proto-oncogene tyrosine-protein kinase receptor Ret isoform X1 [K05126; EC 2.7.10.1]
* Dusp5 (124985491): dual specificity protein phosphatase 5 [K04459; EC 3.1.3.16, 3.1.3.48]
* Prkacb (124985819): cAMP-dependent protein kinase catalytic subunit beta isoform X1 [K04345; EC 2.7.11.11]
* Flt1 (124985904): vascular endothelial growth factor receptor 1 isoform X1 [K05096; EC 2.7.10.1]
* Ntrk1 (124985938): high affinity nerve growth factor receptor isoform X1 [K03176; EC 2.7.10.1]
* Mef2c (124986526): MADS-box transcription enhancer factor 2C [K04454]
* Csf1r (124986612): macrophage colony-stimulating factor 1 receptor-like isoform X1 [K05090; EC 2.7.10.1]
* Fgfr4 (124986677): LOW QUALITY PROTEIN: fibroblast growth factor receptor 4-like [K05095; EC 2.7.10.1]
* Mapk9 (124986765): mitogen-activated protein kinase 9 isoform X1 [K04440; EC 2.7.11.24]
* 124986803: platelet-derived growth factor receptor beta isoform X1 [K05089; EC 2.7.10.1]
* Map3k1 (124986862): LOW QUALITY PROTEIN: mitogen-activated protein kinase kinase kinase 1-like [K04416; EC 2.7.11.25]
* Cd14 (124986944): monocyte differentiation antigen CD14-like [K04391]
* Rasa1 (124987003): Ras GTPase-activating protein 1 [K04352]
* Fgf10 (124987059): fibroblast growth factor [K04358]
* Gdnf (124987151): glial cell derived neurotrophic factor [K05452]
* Fgf18 (124987153): fibroblast growth factor [K04358]
* Efna5 (124987247): ephrin-A [K05462]
* Fgf1 (124987262): fibroblast growth factor 1 [K18496]
* Flt4 (124987325): vascular endothelial growth factor receptor 3 [K05097; EC 2.7.10.1]
* Gadd45a (124987492): growth arrest and DNA damage-inducible protein GADD45 alpha [K04402]
* Rasgrf2 (124987550): Ras-specific guanine nucleotide-releasing factor 2 [K12326]
* Dusp1 (124987585): dual specificity protein phosphatase 1 [K21278; EC 3.1.3.16, 3.1.3.48]
* 124988136: heat shock 70 kDa protein 1-like isoform X1 [K03283]
* 124988137: heat shock 70 kDa protein 1 [K03283]
* Map3k4 (124988149): mitogen-activated protein kinase kinase kinase 4 isoform X1 [K04428; EC 2.7.11.25]
* 124988335: heat shock 70 kDa protein 1 [K03283]
* Rps6ka2 (124988357): ribosomal protein S6 kinase alpha-2 isoform X1 [K04373; EC 2.7.11.1]
* Mapk14 (124988515): mitogen-activated protein kinase 14 isoform X1 [K04441; EC 2.7.11.24]
* Map3k5 (124988565): mitogen-activated protein kinase kinase kinase 5 isoform X1 [K04426; EC 2.7.11.25]
* Vegfa (124988567): vascular endothelial growth factor A [K05448]
* Daxx (124988670): death-associated protein 6 [K02308]
* Tab2 (124988761): TAK1-binding protein 2 [K04404]
* Map3k7 (124988810): mitogen-activated protein kinase kinase kinase 7 isoform X1 [K04427; EC 2.7.11.25]
* Tnf (124988890): tumor necrosis factor superfamily, member 2 [K03156]
* 124988964: heat shock cognate 71 kDa protein [K03283]
* Mapk13 (124989076): mitogen-activated protein kinase 13 [K04441; EC 2.7.11.24]
* Srf (124989492): serum response factor [K04378]
* Braf (124990234): LOW QUALITY PROTEIN: serine/threonine-protein kinase B-raf-like [K04365; EC 2.7.11.1]
* Cacna2d1 (124990321): voltage-dependent calcium channel alpha-2/delta-1 [K04858]
* Mapkapk5 (124990359): MAP kinase-activated protein kinase 5 isoform X1 [K04442; EC 2.7.11.1]
* Met (124990426): hepatocyte growth factor receptor [K05099; EC 2.7.10.1]
* Egfr (124990601): epidermal growth factor receptor isoform X1 [K04361; EC 2.7.10.1]
* Efna1 (124990608): ephrin-A [K05462]
* Taok3 (124990626): serine/threonine-protein kinase TAO3 [K04429; EC 2.7.11.1]
* Mapk1 (124990635): LOW QUALITY PROTEIN: mitogen-activated protein kinase 1-like [K04371; EC 2.7.11.24]
* 124990642: cell division control protein 42 homolog [K04393]
* Artn (124990774): artemin [K25415]
* 124991017: GTPase KRas-like [K07827]
* Crkl (124991190): C-crk adapter molecule crk [K04438]
* Hgf (124991665): hepatocyte growth factor [K05460]
* Jun (124991717): transcription factor AP-1 [K04448]
* Stk3 (124992491): serine/threonine kinase 3 [K04412]
* Map3k13 (124992671): mitogen-activated protein kinase kinase kinase 13 [K04422; EC 2.7.11.25]
* Pak2 (124992680): serine/threonine-protein kinase PAK 2 [K04410; EC 2.7.11.1]
* Efna3 (124992767): ephrin-A [K05462]
* 124992782: serine/threonine-protein kinase PAK 2-like [K04410; EC 2.7.11.1]
* Il1rap (124992826): interleukin-1 receptor accessory protein isoform X1 [K04723]
* Cacna2d2 (124992864): voltage-dependent calcium channel alpha-2/delta-2 [K04859]
* Mecom (124992923): histone-lysine N-methyltransferase MECOM isoform X1 [K04462; EC 2.1.1.367]
* Efna4 (124992967): ephrin-A [K05462]
* Rasa2 (124992970): Ras GTPase-activating protein 2 [K08053]
* Hspa6 (124993125): heat shock 70 kDa protein 6 [K03283]
* Mapkapk3 (124993289): MAP kinase-activated protein kinase 3 isoform X1 [K04444; EC 2.7.11.1]
* Mras (124993317): Ras-related protein M-Ras [K07831]
* 124993503: heat shock cognate 71 kDa protein-like [K03283]
* Dusp7 (124993540): dual specificity protein phosphatase 7 [K04459; EC 3.1.3.16, 3.1.3.48]
* 124993558: cell division control protein 42 homolog [K04393]
* 124993680: LOW QUALITY PROTEIN: serine/threonine-protein kinase PAK 2-like [K04410; EC 2.7.11.1]
* 124993681: serine/threonine-protein kinase PAK 2-like [K04410; EC 2.7.11.1]
* Gng12 (124993726): guanine nucleotide-binding protein G(I)\/G(S)\/G(O) subunit gamma-12 [K04347]
* Lamtor3 (124994024): ragulator complex protein LAMTOR3 [K04370]
* Ppp3ca (124994051): serine/threonine-protein phosphatase 2B catalytic subunit alpha isoform isoform X1 [K04348; EC 3.1.3.16]
* Ereg (124994080): epiregulin [K09784]
* Mapk10 (124994121): mitogen-activated protein kinase 10 isoform X1 [K04440; EC 2.7.11.24]
* Rapgef2 (124994402): Rap guanine nucleotide exchange factor 2 [K08018]
* Kdr (124994570): vascular endothelial growth factor receptor 2 isoform X1 [K05098; EC 2.7.10.1]
* Nfkb1 (124994613): nuclear factor NF-kappa-B p105 subunit [K02580]
* Areg (124994712): amphiregulin-like [K09782]
* Kit (124994841): mast/stem cell growth factor receptor Kit isoform X1 [K05091; EC 2.7.10.1]
* Fgf5 (124994943): fibroblast growth factor [K04358]
* Egf (124994951): epidermal growth factor [K04357]
* Pdgfc (124994986): platelet derived growth factor C/D [K05450]
* Pdgfra (124995024): platelet-derived growth factor receptor alpha [K04363; EC 2.7.10.1]
* Fgfr3 (124995087): fibroblast growth factor receptor 3 isoform X1 [K05094; EC 2.7.10.1]

[Compounds on the reference map, across all species]
Calcium cation; Diacylglycerol; Lipopolysaccharide; 3',5'-Cyclic AMP; D-myo-Inositol 1,4,5-trisphosphate

[Diseases]
* Short-rib thoracic dysplasia (H02157)

[Related pathways]
* Phosphatidylinositol signaling system; Cell cycle; p53 signaling pathway; Apoptosis; Wnt signaling pathway; TNF signaling pathway
